Ribosome biogenesis in eukaryotes - Klebsiella grimontii
KEGG pathway kgr03008
Organism: Klebsiella grimontii (Prokaryotes > Bacteria > Enterobacteria > Klebsiella)
Derived from the reference map by orthology, which does not show that the pathway is active here.
Class: Genetic Information Processing > Translation

## Genes
  rnc (JJJ10_07045): ribonuclease III [K03685; EC 3.1.26.3]
  orn (JJJ10_25385): oligoribonuclease [K13288; EC 3.1.-.-]
